Protein biosynthesis > ribosome biogenesis > large ribosomal subunit (LSU) > LSU proteome > component RPL36a
Micromonas commoda, MapMan bin assignment (PLAZA 5.0)

Identifier: 17.1.2.1.38
Parent bin: Protein biosynthesis > ribosome biogenesis > large ribosomal subunit (LSU) > LSU proteome

Genes assigned to this bin (1):
- MCO04G506
